MapMan bin: Phytohormone action > jasmonic acid > biosynthesis > oxophytodienoate export protein (JASSY)
Species: Salvia bowleyana
Database: MapMan bin assignment (PLAZA 5.0)
Identifier: 11.7.1.5
Parent bin: Phytohormone action > jasmonic acid > biosynthesis

Genes assigned to this bin (1):
- SalBow2G3571
